Putrescine biosynthesis I

Organism: Cajanus cajan
Source: Plant Reactome R-CCA-1119447; GO: obsolete putrescine biosynthetic process from arginine (GO:0033388)

Inferred computationally, by protein orthology, from the curated rice pathway; names of forms and residue numbers follow that pathway's proteins.

Part of: Amine and polyamine biosynthesis

Steps:

Step 1. Arginine decarboxylase
L-Arg => CO2 + AGM
Compartment: cytosol
Catalysed by: C.cajan_19002, arginine decarboxylase activity (EC 4.1.1.19)
Where:
  L-Arg = L-argininium(1+)
  AGM = agmatinium(2+)
Leads on, in another pathway, to: Agmatine deiminase (in Putrescine biosynthesis II)

Genes (1): C.cajan_19002